UDP-N-acetyl-alpha-D-glucosamine biosynthesis in Trypanosoma rangeli

Class: Nucleotide-sugar biosynthesis. Proteins placed by automatic annotation (unreviewed entries).

Sub-pathway: N-acetyl-alpha-D-glucosamine 1-phosphate from alpha-D-glucosamine 6-phosphate (route I)
Step 1 of 2: glucosamine-phosphate N-acetyltransferase (EC 2.3.1.4). Genes: TraAM80_05196 (A0A3R7MEM9)
  D-glucosamine 6-phosphate + acetyl-CoA = N-acetyl-D-glucosamine 6-phosphate + CoA + H(+) [RHEA:10292]
Step 2 of 2: phosphoacetylglucosamine mutase (EC 5.4.2.3). Genes: TraAM80_08976 (A0A3R7KD29)
  N-acetyl-alpha-D-glucosamine 1-phosphate = N-acetyl-D-glucosamine 6-phosphate [RHEA:23804]

Not placed at a step:
Other members. Genes: TraAM80_03149 (A0A3R7ML04)
